Mycolic acid biosynthesis - Sandaracinobacteroides saxicola
KEGG pathway sand00074
Organism: Sandaracinobacteroides saxicola (Prokaryotes > Bacteria > Alphaproteobacteria > Sandaracinobacteroides)
Genes are placed on KEGG's reference pathway by orthology. The organism may not use every step.
Class: Metabolism > Lipid metabolism

Mycolic acids are alpha-alkyl, beta-hydroxy long-chain fatty acids, which are essential components of the cell walls of mycobacteria and related bacteria such as Nocardia and Rhodococcus. The structures of mycolic acids are composed of a meromycolic chain and an alpha-branch. Functional groups and carbon chain lengths vary depending on the genus, species and strain levels of bacteria. Corynebacteria also synthesize mycolic acids, called corynomycolic acids, which are shorter and less modified than mycobacterial mycolic acids. In mycobacteria, the biosynthetic pathway starts with de novo synthesis and elongation of fatty acids by FAS I and FAS II, respectively. FAS II products undergo further elongation, desaturation and modification to produce meromycolic acids, while carboxylation of very-long-chain acyl-CoA further elongated by FAS I yields carboxyacyl-CoA (alpha-branch). Mycolic beta-ketoester formed by condensation of the activated meromycolic chain and the carboxylated acyl chain, upon reduction, leads to the mature mycolate, TMM (trehalose monomycolate). Mycolyltransferase (Ag85) then catalyzes the transfer of a mycolate from TMM to the cell wall arabinogalactan and to other TMMs to form mAGP and TDM (trehalose dimycolate), respectively.

Reactions:
Malonyl-CoA + Acyl-carrier protein => Malonyl-[acyl-carrier protein]. Malonyl-CoA + Acyl-carrier protein <=> CoA + Malonyl-[acyl-carrier protein] (R01626, EC 2.3.1.39). Catalysed by [acyl-carrier-protein] S-malonyltransferase: fabD (H3309_13555).
Apo-[acyl-carrier protein] => Acyl-carrier protein. CoA + Apo-[acyl-carrier protein] <=> Adenosine 3',5'-bisphosphate + Acyl-carrier protein (R01625, EC 2.7.8.7). Catalysed by holo-[acyl-carrier protein] synthase: H3309_09835.

Other genes on the map:
H3309_08670: acyl carrier protein [K02078]
H3309_11265: acyl carrier protein [K02078]
H3309_12145: acyl carrier protein [K02078]
H3309_13545: acyl carrier protein [K02078]
